Organism: Acer truncatum
Source: MapMan bin assignment (PLAZA 5.0)

Genes assigned to this bin (3):
- Atru.chr1.176
- Atru.chr4.2712
- Atru.chr1.188

MapMan bin: Cell cycle organisation > cytokinesis > endoplasmic reticulum (ER) reorganisation > ER body formation factor (NAIP)
Identifier: 13.4.5.4
Parent bin: Cell cycle organisation > cytokinesis > endoplasmic reticulum (ER) reorganisation
